A KEGG organism pathway
Organism: Archangium violaceum (Prokaryotes > Bacteria > Myxococcota > Archangium)
The steps and any description are KEGG's general ones. This genome's genes are matched to them by orthology.

Genes
  eno (JQX13_36160): phosphopyruvate hydratase [K01689; EC 4.2.1.11]
  pnp (JQX13_28770): polyribonucleotide nucleotidyltransferase [K00962; EC 2.7.7.8]
  JQX13_09395: DEAD/DEAH box helicase [K11927; EC 5.6.2.7]
  JQX13_30310: DEAD/DEAH box helicase [K11927; EC 5.6.2.7]
  JQX13_50630: DEAD/DEAH box helicase [K11927; EC 5.6.2.7]
  rnr (JQX13_44675): ribonuclease R [K12573; EC 3.1.13.1]
  JQX13_44740: RNB domain-containing ribonuclease [K12573; EC 3.1.13.1]
  JQX13_26065: DEAD/DEAH box helicase [K05592; EC 5.6.2.7]
  JQX13_45665: DEAD/DEAH box helicase [K05592; EC 5.6.2.7]
  JQX13_24700: ATP-dependent DNA helicase RecQ [K03654; EC 5.6.2.4]
  JQX13_43455: RecQ family ATP-dependent DNA helicase [K03654; EC 5.6.2.4]
  JQX13_52740: ATP-dependent DNA helicase RecQ [K03654; EC 5.6.2.4]
  rho (JQX13_28030): transcription termination factor Rho [K03628]
  rho (JQX13_30805): transcription termination factor Rho [K03628]
  JQX13_01480: ribonuclease J [K12574; EC 3.1.-.-]
  JQX13_06195: Hsp70 family protein [K04043]
  JQX13_06940: TIGR02266 family protein [K04043]
  dnaK (JQX13_07515): molecular chaperone DnaK [K04043]
  JQX13_09485: Hsp70 family protein [K04043]
  JQX13_17510: Hsp70 family protein [K04043]
  JQX13_27185: Hsp70 family protein [K04043]
  JQX13_35910: Hsp70 family protein [K04043]
  JQX13_38435: Hsp70 family protein [K04043]
  JQX13_40885: TIGR02266 family protein [K04043]
  JQX13_43945: Hsp70 family protein [K04043]
  dnaK (JQX13_45855): molecular chaperone DnaK [K04043]
  dnaK (JQX13_48965): molecular chaperone DnaK [K04043]
  groL (JQX13_33760): chaperonin GroEL [K04077; EC 5.6.1.7]
  groL (JQX13_36090): chaperonin GroEL [K04077; EC 5.6.1.7]
  ppk1 (JQX13_04520): polyphosphate kinase 1 [K00937; EC 2.7.4.1]
  ppk1 (JQX13_38295): polyphosphate kinase 1 [K00937; EC 2.7.4.1]
  pcnB (JQX13_31300): polynucleotide adenylyltransferase PcnB [K00970; EC 2.7.7.19]

This pathway is RNA degradation - Archangium violaceum.
KEGG pathway avm03018
Class: Genetic Information Processing > Folding, sorting and degradation
